A KEGG organism pathway
Organism: Pseudarthrobacter chlorophenolicus (Prokaryotes > Bacteria > Actinomycetota > Pseudarthrobacter)
Projected from a reference pathway through KEGG orthologs, so not all of it need apply to this organism.

Reactions:
L-Asparaginyl-tRNA(Asn) => L-Aspartyl-tRNA(Asn). L-Asparaginyl-tRNA(Asn) + L-Glutamate + Orthophosphate + ADP <=> L-Aspartyl-tRNA(Asn) + L-Glutamine + ATP + H2O (R04212, EC 6.3.5.6). Catalysed by aspartyl-tRNA(Asn)/glutamyl-tRNA(Gln) amidotransferase subunit A: Achl_1350; aspartyl-tRNA(Asn)/glutamyl-tRNA(Gln) amidotransferase subunit B: Achl_1351; aspartyl-tRNA(Asn)/glutamyl-tRNA(Gln) amidotransferase subunit C: Achl_1349.
Glutaminyl-tRNA => L-Glutamyl-tRNA(Gln). Glutaminyl-tRNA + L-Glutamate + Orthophosphate + ADP <=> L-Glutamyl-tRNA(Gln) + L-Glutamine + ATP + H2O (R03905, EC 6.3.5.7). Catalysed by aspartyl-tRNA(Asn)/glutamyl-tRNA(Gln) amidotransferase subunit A: Achl_1350; aspartyl-tRNA(Asn)/glutamyl-tRNA(Gln) amidotransferase subunit B: Achl_1351; aspartyl-tRNA(Asn)/glutamyl-tRNA(Gln) amidotransferase subunit C: Achl_1349.
L-Glutamate => L-Glutamyl-tRNA(Glu). tRNA(Glu) + L-Glutamate + ATP <=> L-Glutamyl-tRNA(Glu) + Diphosphate + AMP (R05578, EC 6.1.1.17). Catalysed by glutamyl-tRNA synthetase: Achl_2263, Achl_3764.

Other genes on the map:
Achl_R0002: tRNA-Ala [K14218]
Achl_R0039: tRNA-Ala [K14218]
Achl_R0040: tRNA-Ala [K14218]
Achl_R0053: tRNA-Ala [K14218]
Achl_R0073: tRNA-Ala [K14218]
Achl_R0074: tRNA-Ala [K14218]
Achl_R0011: tRNA-Arg [K14219]
Achl_R0019: tRNA-Arg [K14219]
Achl_R0043: tRNA-Arg [K14219]
Achl_R0050: tRNA-Arg [K14219]
Achl_R0083: tRNA-Arg [K14219]
Achl_R0086: tRNA-Arg [K14219]
Achl_R0101: tRNA-Arg [K14219]
Achl_R0104: tRNA-Arg [K14219]
Achl_R0025: tRNA-Asn [K14220]
Achl_R0078: tRNA-Asn [K14220]
Achl_R0006: tRNA-Asp [K14221]
Achl_R0080: tRNA-Asp [K14221]
Achl_R0034: tRNA-Cys [K14222]
Achl_R0024: tRNA-Gln [K14223]
Achl_R0047: tRNA-Gln [K14223]
Achl_R0079: tRNA-Gln [K14223]
Achl_R0103: tRNA-Gln [K14223]
Achl_R0005: tRNA-Glu [K14224]
Achl_R0046: tRNA-Glu [K14224]
Achl_R0084: tRNA-Glu [K14224]
Achl_R0085: tRNA-Glu [K14224]
Achl_R0032: tRNA-Gly [K14225]
Achl_R0035: tRNA-Gly [K14225]
Achl_R0042: tRNA-Gly [K14225]
Achl_R0059: tRNA-Gly [K14225]
Achl_R0099: tRNA-Gly [K14225]
Achl_R0100: tRNA-Gly [K14225]
Achl_R0044: tRNA-His [K14226]
Achl_R0082: tRNA-His [K14226]
Achl_R0001: tRNA-Ile [K14227]
Achl_R0077: tRNA-Ile [K14227]
Achl_R0003: tRNA-Leu [K14228]
Achl_R0023: tRNA-Leu [K14228]
Achl_R0037: tRNA-Leu [K14228]
Achl_R0038: tRNA-Leu [K14228]
Achl_R0049: tRNA-Leu [K14228]
Achl_R0070: tRNA-Leu [K14228]
Achl_R0071: tRNA-Leu [K14228]
Achl_R0004: tRNA-Lys [K14229]
Achl_R0048: tRNA-Lys [K14229]
Achl_R0075: tRNA-Lys [K14229]
Achl_R0076: tRNA-Lys [K14229]
Achl_R0026: tRNA-Met [K14230]
Achl_R0051: tRNA-Met [K14230]
Achl_R0052: tRNA-Met [K14230]
Achl_R0055: tRNA-Met [K14230]
Achl_R0069: tRNA-Met [K14230]
Achl_R0007: tRNA-Phe [K14231]
Achl_R0098: tRNA-Phe [K14231]
Achl_R0030: tRNA-Pro [K14232]
Achl_R0041: tRNA-Pro [K14232]
Achl_R0058: tRNA-Pro [K14232]
Achl_R0092: tRNA-Pro [K14232]
Achl_R0094: tRNA-Pro [K14232]
Achl_R0097: tRNA-Pro [K14232]
Achl_R0009: tRNA-Ser [K14233]
Achl_R0010: tRNA-Ser [K14233]
Achl_R0012: tRNA-Ser [K14233]
Achl_R0013: tRNA-Ser [K14233]
Achl_R0072: tRNA-Ser [K14233]
Achl_R0095: tRNA-Ser [K14233]
Achl_R0096: tRNA-Ser [K14233]
Achl_R0014: tRNA-Thr [K14234]
Achl_R0018: tRNA-Thr [K14234]
Achl_R0056: tRNA-Thr [K14234]
Achl_R0081: tRNA-Thr [K14234]
Achl_R0091: tRNA-Thr [K14234]
Achl_R0093: tRNA-Thr [K14234]
Achl_R0054: tRNA-Trp [K14235]
Achl_R0067: tRNA-Trp [K14235]
Achl_R0057: tRNA-Tyr [K14236]
Achl_R0068: tRNA-Tyr [K14236]
Achl_R0031: tRNA-Val [K14237]
Achl_R0033: tRNA-Val [K14237]
Achl_R0036: tRNA-Val [K14237]
Achl_R0045: tRNA-Val [K14237]
Achl_R0089: tRNA-Val [K14237]
Achl_R0090: tRNA-Val [K14237]

The pathway described above: Aminoacyl-tRNA biosynthesis - Pseudarthrobacter chlorophenolicus
KEGG pathway ach00970
Class: Genetic Information Processing > Translation
